Inorganic Ion Transport and Metabolism in Chitinophaga niabensis DSM 24787
Subsystem of EMBL GEMs Chitinophaga niabensis DSM 24787, a genome-scale metabolic model of Chitinophaga niabensis DSM 24787. It holds 25 reactions and 18 genes.
The model file names no subsystems; reactions are grouped by the subsystem or pathway that their identifiers have in BiGG, VMH, KEGG or MetaCyc, so a group may be only a fragment of its pathway.

1. Calcium / sodium antiporter (1:1) (CAt6pp)
   Calcium [cytosol] + Sodium [periplasm] <-> Sodium [cytosol] + Calcium [periplasm]

2. Cadmium (+2) transport in via permease (no H+) (CD2tpp)
   Cadmium [periplasm] -> Cadmium [cytosol]

3. Chloride transport out via proton antiport (2:1) (periplasm) (CLt3_2pp)
   H+ [cytosol] + 2 Chloride [periplasm] -> 2 Chloride [cytosol] + H+ [periplasm]
   Genes: WP_074242478.1

4. Cuprous Oxidase (Cu+1) (CU1Opp), EC 1.16.3
   4 Cu+ + 4 H+ + O2 -> 4 Cu2+ + 2 H2O  (periplasm)
   Genes: WP_074242245.1

5. Copper transport in via permease (no H+) (CU2tpp)
   Cu2+ [periplasm] -> Cu2+ [cytosol]

6. FMNH2-dependent monooxygenase (sulfoacetate) (FDMO6)
   Reduced FMN + O2 + Sulfoacetate -> FMN + Glyoxylate + H+ + H2O + Sulfite  (cytosol)

7. Iron (II) transport via ABC system (periplasm) (FE2abcpp)
   ATP [cytosol] + H2O [cytosol] + Fe2+ [periplasm] -> ADP [cytosol] + Fe2+ [cytosol] + H+ [cytosol] + Phosphate [cytosol]
   Genes: WP_074241061.1

8. Fe-enterobactin transport via ABC system (periplasm) (FEENTERabcpp), EC 3.6.3.34
   ATP [cytosol] + H2O [cytosol] + Fe-enterobactin [periplasm] -> ADP [cytosol] + Fe-enterobactin [cytosol] + H+ [cytosol] + Phosphate [cytosol]

9. Fe-enterobactin reduction (Fe(III)-unloading) (FEENTERR2)
   2 Fe-enterobactin + Reduced FMN -> 2 Enterochelin + 2 Fe2+ + FMN + 2 H+  (cytosol)

10. Enterochelin transport (secretion periplasm) (FEENTERtex)
   Enterochelin [periplasm] + H+ [periplasm] -> H+ [cytosol] + Enterochelin [extracellular space]
   Genes: WP_074239209.1 or WP_084185832.1

11. Ferroxidase (FEROpp), EC 1.16.3.1
   4 Fe2+ + 4 H+ + O2 -> 4 Fe3+ + 2 H2O  (periplasm)
   Genes: WP_074242245.1

12. Magnesium (Mg+2) ABC transporter (ubtake, periplasm) (MG2uabcpp), EC 3.6.3.2
   ATP [cytosol] + H2O [cytosol] + Magnesium [periplasm] -> ADP [cytosol] + H+ [cytosol] + Magnesium [cytosol] + Phosphate [cytosol]
   Genes: WP_074238170.1 or WP_074238500.1 or WP_074243014.1

13. Sodium proton antiporter (H:NA is 2) (periplasm) (NAt3_2pp)
   Sodium [cytosol] + 2 H+ [periplasm] -> 2 H+ [cytosol] + Sodium [periplasm]
   Genes: WP_074239405.1

14. Sodium transport out via proton antiport (cytoplasm to periplasm) (NAt3pp)
   Sodium [cytosol] + H+ [periplasm] -> H+ [cytosol] + Sodium [periplasm]
   Genes: WP_074239664.1 or WP_074242849.1 or WP_084185689.1

15. Ammonia reversible transport (periplasm) (NH4tpp)
   Ammonium [periplasm] <-> Ammonium [cytosol]
   Genes: WP_074241806.1 (can also be spontaneous)

16. Nitrite transport in via proton symport, reversible (periplasm) (NO2t2rpp)
   H+ [periplasm] + Nitrite [periplasm] <-> H+ [cytosol] + Nitrite [cytosol]

17. O2 transport via diffusion (periplasm) (O2tpp)
   O2 [periplasm] <-> O2 [cytosol]
   Genes: none (spontaneous)

18. Phosphate reversible transport via symport (periplasm) (PIt2rpp)
   H+ [periplasm] + Phosphate [periplasm] <-> H+ [cytosol] + Phosphate [cytosol]
   Genes: WP_074240959.1

19. Salmochelin S4 Fe III transport via ABC system periplasm (SALCHS4FEabcpp)
   ATP [cytosol] + H2O [cytosol] + Salmochelin-S4-Fe-III [periplasm] -> ADP [cytosol] + H+ [cytosol] + Phosphate [cytosol] + Salmochelin-S4-Fe-III [cytosol]

20. Salmochelin S4 Fe III reduction Fe III unloading (SALCHS4FER2)
   Reduced FMN + 2 Salmochelin-S4-Fe-III -> 2 Fe2+ + FMN + 2 H+ + 2 Salmochelin-S4  (cytosol)

21. Salmochelin S4 transport secretion periplasm (SALCHS4tex)
   H+ [periplasm] + Salmochelin-S4 [periplasm] -> H+ [cytosol] + Salmochelin-S4 [extracellular space]

22. Sulfate transport in via proton symport (periplasm to cytoplasm) (SO4t2pp)
   H+ [periplasm] + Sulfate [periplasm] -> H+ [cytosol] + Sulfate [cytosol]

23. Zinc (Zn+2) ABC transporter, efflux (periplasm) (ZN2abcpp), EC 3.6.3.5
   ATP [cytosol] + H2O [cytosol] + Zinc [cytosol] -> ADP [cytosol] + H+ [cytosol] + Phosphate [cytosol] + Zinc [periplasm]
   Genes: WP_084185650.1

24. Potassium transport in via proton symport (periplasm) (Kt2pp)
   H+ [periplasm] + Potassium [periplasm] -> H+ [cytosol] + Potassium [cytosol]
   Genes: WP_074240641.1

25. Potassium transport out via proton antiport (periplasm) (Kt3pp)
   Potassium [cytosol] + H+ [periplasm] -> H+ [cytosol] + Potassium [periplasm]
   Genes: WP_074239664.1 or WP_074242495.1 or WP_074242605.1